One subsystem of EMBL GEMs Domibacillus indicus SD 111, a genome-scale metabolic model of Domibacillus indicus SD 111: 4 reactions and 2 genes.
The model file names no subsystems; reactions are grouped by the subsystem or pathway that their identifiers have in BiGG, VMH, KEGG or MetaCyc, so a group may be only a fragment of its pathway.

1. FmnRD dependent monooxygenase  methanesulfonate
   Methanesulfonate + O2 + Flavin mononucleotide reduced -> Formaldehyde + FMN + H+ + H2O + Sulfite  (cytosol)

2. Sulfite reductase  NADPH2, EC 1.8.1.2
   4 H+ + 3 Nicotinamide adenine dinucleotide phosphate - reduced + Sulfite -> 3 H2O + Hydrogen sulfide + 3 Nicotinamide adenine dinucleotide phosphate  (cytosol)
   Genes: WP_046174162.1 or WP_046174163.1

3. FMN dependent monooxygenase  hexanesulfonate
   O2 + Flavin mononucleotide reduced + Hexanesulfonate -> FMN + H+ + H2O + Sulfite + Hexanal  (cytosol)

4. FMN dependent monooxygenase  taurine
   O2 + Taurine + Flavin mononucleotide reduced -> FMN + H+ + H2O + Sulfite + Aminoacetaldehyde  (cytosol)

Genes: WP_046174162.1, WP_046174163.1

Subsystem: Phosphate and sulfur